Dimethylallyl diphosphate biosynthesis in Pontibacter oryzae

Class: Isoprenoid biosynthesis. Proteins placed by automatic annotation (unreviewed entries).

Sub-pathway: dimethylallyl diphosphate from (2E)-4-hydroxy-3-methylbutenyl diphosphate
Step 1 of 1: 4-hydroxy-3-methylbut-2-enyl diphosphate reductase (EC 1.17.7.4). Genes: ispH (D1627_04085, A0A399SKN0), ispH (D1627_01580, A0A399SKU9)
  isopentenyl diphosphate + 2 oxidized [2Fe-2S]-[ferredoxin] + H2O = (2E)-4-hydroxy-3-methylbut-2-enyl diphosphate + 2 reduced [2Fe-2S]-[ferredoxin] + 2 H(+) [RHEA:24488]
  dimethylallyl diphosphate + 2 oxidized [2Fe-2S]-[ferredoxin] + H2O = (2E)-4-hydroxy-3-methylbut-2-enyl diphosphate + 2 reduced [2Fe-2S]-[ferredoxin] + 2 H(+) [RHEA:24825]
